Organism: Rothia aeria F0474. Proteins placed by automatic annotation (unreviewed entries).

Sub-pathway: IMP from 5-formamido-1-(5-phospho-D-ribosyl)imidazole-4-carboxamide
Step 1 of 1: IMP cyclohydrolase (EC 3.5.4.10); phosphoribosylaminoimidazolecarboxamide formyltransferase (EC 2.1.2.3). Genes: purH (HMPREF1324_0626, I0USY3)
  IMP + H2O = 5-formamido-1-(5-phospho-D-ribosyl)imidazole-4-carboxamide [RHEA:18445]
  (6R)-10-formyltetrahydrofolate + 5-amino-1-(5-phospho-beta-D-ribosyl)imidazole-4-carboxamide = 5-formamido-1-(5-phospho-D-ribosyl)imidazole-4-carboxamide + (6S)-5,6,7,8-tetrahydrofolate [RHEA:22192]

Sub-pathway: N(1)-(5-phospho-D-ribosyl)glycinamide from 5-phospho-alpha-D-ribose 1-diphosphate
Step 1 of 2: amidophosphoribosyltransferase (EC 2.4.2.14). Genes: purF (HMPREF1324_1654, I0UUS9)
  5-phospho-beta-D-ribosylamine + L-glutamate + diphosphate = 5-phospho-alpha-D-ribose 1-diphosphate + L-glutamine + H2O [RHEA:14905]
Step 2 of 2: phosphoribosylamine--glycine ligase (EC 6.3.4.13). Genes: purD (HMPREF1324_1659, I0UUR5)
  5-phospho-beta-D-ribosylamine + glycine + ATP = N(1)-(5-phospho-beta-D-ribosyl)glycinamide + ADP + phosphate + H(+) [RHEA:17453]

Sub-pathway: N(2)-formyl-N(1)-(5-phospho-D-ribosyl)glycinamide from N(1)-(5-phospho-D-ribosyl)glycinamide (10-formyl THF route)
Step 1 of 1: phosphoribosylglycinamide formyltransferase 1 (EC 2.1.2.2). Genes: purN (HMPREF1324_0627, I0USZ1)
  N(1)-(5-phospho-beta-D-ribosyl)glycinamide + (6R)-10-formyltetrahydrofolate = N(2)-formyl-N(1)-(5-phospho-beta-D-ribosyl)glycinamide + (6S)-5,6,7,8-tetrahydrofolate + H(+) [RHEA:15053]

Sub-pathway: 5-amino-1-(5-phospho-D-ribosyl)imidazole from N(2)-formyl-N(1)-(5-phospho-D-ribosyl)glycinamide
Step 1 of 2: phosphoribosylformylglycinamidine synthase (EC 6.3.5.3). Genes: purS (HMPREF1324_0338, I0US29), purL (HMPREF1324_0336, I0USI9)
  N(2)-formyl-N(1)-(5-phospho-beta-D-ribosyl)glycinamide + L-glutamine + ATP + H2O = 2-formamido-N(1)-(5-O-phospho-beta-D-ribosyl)acetamidine + L-glutamate + ADP + phosphate + H(+) [RHEA:17129]
Step 1 of 2: phosphoribosylformylglycinamidine synthase (EC 6.3.5.3); glutaminase (EC 3.5.1.2). Genes: purQ (HMPREF1324_0337, I0US68)
  N(2)-formyl-N(1)-(5-phospho-beta-D-ribosyl)glycinamide + L-glutamine + ATP + H2O = 2-formamido-N(1)-(5-O-phospho-beta-D-ribosyl)acetamidine + L-glutamate + ADP + phosphate + H(+) [RHEA:17129]
  L-glutamine + H2O = L-glutamate + NH4(+) [RHEA:15889]
Step 2 of 2: phosphoribosylformylglycinamidine cyclo-ligase (EC 6.3.3.1). Genes: purM (HMPREF1324_1653, I0UUS7)
  2-formamido-N(1)-(5-O-phospho-beta-D-ribosyl)acetamidine + ATP = 5-amino-1-(5-phospho-beta-D-ribosyl)imidazole + ADP + phosphate + H(+) [RHEA:23032]

Sub-pathway: 5-amino-1-(5-phospho-D-ribosyl)imidazole-4-carboxylate from 5-amino-1-(5-phospho-D-ribosyl)imidazole (N5-CAIR route)
Step 1 of 2: 5-(carboxyamino)imidazole ribonucleotide synthase (EC 6.3.4.18). Genes: purK (HMPREF1324_0571, I0UT38)
  5-amino-1-(5-phospho-beta-D-ribosyl)imidazole + hydrogencarbonate + ATP = 5-carboxyamino-1-(5-phospho-D-ribosyl)imidazole + ADP + phosphate + 2 H(+) [RHEA:19317]
Step 2 of 2: 5-(carboxyamino)imidazole ribonucleotide mutase (EC 5.4.99.18). Genes: purE (HMPREF1324_0572, I0UT05)
  5-carboxyamino-1-(5-phospho-D-ribosyl)imidazole + H(+) = 5-amino-1-(5-phospho-D-ribosyl)imidazole-4-carboxylate [RHEA:13193]

Sub-pathway: 5-amino-1-(5-phospho-D-ribosyl)imidazole-4-carboxamide from 5-amino-1-(5-phospho-D-ribosyl)imidazole-4-carboxylate
Step 1 of 2: phosphoribosylaminoimidazolesuccinocarboxamide synthase (EC 6.3.2.6). Genes: purC (HMPREF1324_1660, I0UUP3)
  5-amino-1-(5-phospho-D-ribosyl)imidazole-4-carboxylate + L-aspartate + ATP = (2S)-2-[5-amino-1-(5-phospho-beta-D-ribosyl)imidazole-4-carboxamido]succinate + ADP + phosphate + 2 H(+) [RHEA:22628]
Step 2 of 2: adenylosuccinate lyase (EC 4.3.2.2). Genes: purB (HMPREF1324_1774, I0UWG8)
  N(6)-(1,2-dicarboxyethyl)-AMP = fumarate + AMP [RHEA:16853]
  (2S)-2-[5-amino-1-(5-phospho-beta-D-ribosyl)imidazole-4-carboxamido]succinate = 5-amino-1-(5-phospho-beta-D-ribosyl)imidazole-4-carboxamide + fumarate [RHEA:23920]

Pathway: IMP biosynthesis via de novo pathway (purine metabolism) in Rothia aeria F0474.
